A KEGG organism pathway
Organism: Dissulfurispira thermophila (Prokaryotes > Bacteria > Nitrospirota > Dissulfurispira)
Projected from a reference pathway through KEGG orthologs, so not all of it need apply to this organism.

## Reactions
  L-Methionine => S-Adenosyl-L-methionine. Orthophosphate + Diphosphate + S-Adenosyl-L-methionine <=> ATP + L-Methionine + H2O (R00177, EC 2.5.1.6). Catalysed by S-adenosylmethionine synthetase: metK-2 (JZK55_18950), metK (JZK55_22860).
  cis-beta-D-Glucosyl-2-hydroxycinnamate => cis-2-Hydroxycinnamate. cis-beta-D-Glucosyl-2-hydroxycinnamate + H2O <=> cis-2-Hydroxycinnamate + D-Glucose (R04998, EC 3.2.1.21). Catalysed by beta-glucosidase: JZK55_02290.
  3-Dehydroshikimate => 3,5-Dehydroshikimate. 3-Dehydroshikimate + NADP+ <=> 3,5-Dehydroshikimate + NADPH + H+ (R12885, EC 1.1.1.25). Catalysed by shikimate dehydrogenase: aroE (JZK55_18850).

Name of this pathway: Biosynthesis of various plant secondary metabolites - Dissulfurispira thermophila
KEGG pathway dtp00999
Class: Metabolism > Biosynthesis of other secondary metabolites
